Other types of O-glycan biosynthesis - Corynebacterium crudilactis
KEGG pathway ccjz00514
Organism: Corynebacterium crudilactis (Prokaryotes > Bacteria > Actinomycetota > Corynebacterium)
Projected from a reference pathway through KEGG orthologs, so not all of it need apply to this organism.
Class: Metabolism > Glycan biosynthesis and metabolism

[Reactions]
- Dolichyl phosphate D-mannose + [Protein]-L-serine <=> Dolichyl phosphate + G13027 (R07620, EC 2.4.1.109). Catalysed by dolichyl-phosphate-mannose-protein mannosyltransferase: ccrud_04395.
